Inositol phosphate metabolism in Klebsiella oxytoca CAV1335
Subsystem of AGORA2 Klebsiella oxytoca CAV1335, a genome-scale metabolic model of Klebsiella oxytoca CAV1335, version 2.01. It holds 9 reactions and 10 genes.
Reactions are grouped by the subsystem they have in other AGORA2 strains.

reaction | equation | compartment | EC | gene rule | PMID
Myo-Inositol 1-Phosphatase | H2O + 1D-myo-inositol 1-phosphate(2-) → myo-inositol + phosphate | cytoplasm | 3.1.3.25 | Klebsiella_oxytoca_CAV1335__.RAST.CDS.1847 or Klebsiella_oxytoca_CAV1335__.RAST.CDS.5120 | -
inositol 2 dehydrogenase | myo-inositol + NAD+ → 2-Inosose + H+ + NADH | cytoplasm | 1.1.1.18 | Klebsiella_oxytoca_CAV1335__.RAST.CDS.5665 or Klebsiella_oxytoca_CAV1335__.RAST.CDS.1999 or Klebsiella_oxytoca_CAV1335__.RAST.CDS.2000 | -
2-Inosose dehydratase | 2-Inosose → D-2,3-Diketo 4-deoxy-epi-inositol + H2O | cytoplasm | 4.2.1.44 | Klebsiella_oxytoca_CAV1335__.RAST.CDS.669 or Klebsiella_oxytoca_CAV1335__.RAST.CDS.2933 | -
D-2,3-Diketo 4-deoxy-epi-inositol dehydratase | D-2,3-Diketo 4-deoxy-epi-inositol + H2O → 2-deoxy-5-keto-D-gluconic acid + H+ | cytoplasm | 3.7.1 | Klebsiella_oxytoca_CAV1335__.RAST.CDS.2936 | -
5-deoxy-glucuronate isomerase (EC 5.3.1.-) | 5-Deoxy glucuronic acid ⇌ 2-deoxy-5-keto-D-gluconic acid | cytoplasm | 5.3.1.30 | Klebsiella_oxytoca_CAV1335__.RAST.CDS.2939 | -
2-Deoxy-5-Keto-D-gluconate kinase | ATP + 2-deoxy-5-keto-D-gluconic acid → ADP + 6-phosphonato-5-dehydro-2-deoxy-D-gluconate(3-) + H+ | cytoplasm | 2.7.1.92 | Klebsiella_oxytoca_CAV1335__.RAST.CDS.2937 and Klebsiella_oxytoca_CAV1335__.RAST.CDS.2939 | -
D-2,3-Dikety 4-deoxy-epi-inisitol dehydratase | D-2,3-Diketo 4-deoxy-epi-inositol + H2O → 5-Deoxy glucuronic acid + H+ | cytoplasm | 3.7.1.22 | Klebsiella_oxytoca_CAV1335__.RAST.CDS.2936 | -
Myo-Inositol 3-Phosphatase | H2O + 1D-myo-inositol 3-phosphate(2-) → myo-inositol + phosphate | cytoplasm | 3.1.3.25 | Klebsiella_oxytoca_CAV1335__.RAST.CDS.1847 or Klebsiella_oxytoca_CAV1335__.RAST.CDS.5120 | -
Myo-Inositol 4-Phosphatase | H2O + 1D-myo-inositol 4-phosphate(2-) → myo-inositol + phosphate | cytoplasm | 3.1.3.25 | Klebsiella_oxytoca_CAV1335__.RAST.CDS.5120 or Klebsiella_oxytoca_CAV1335__.RAST.CDS.1847 | -